Enzyme: Ufl1
Organism: Mus musculus (translated from human by orthology)
Modification: ubiquitination
Protein name: E3 UFM1-protein ligase 1

Substrates and sites (the sources may list a subunit or partner of the modifying enzyme):
1. H4c1; H4c2; H4c3; H4c4; H4c6; H4c8; H4c9; H4c11; H4c12; Hist1h4m; H4c14; H4c16: Lys32 [SIGNOR; PMID 30886146]